Organism: Schrenkiella parvula
Source: MapMan bin assignment (PLAZA 5.0)

Genes assigned to this bin (1):
- Sp2g21680

MapMan bin: Chromatin organisation > post-translational histone modification > histone deacetylation > HD1 histone deacetylase family > class-III histone deacetylase
Identifier: 12.3.2.1.3
Parent bin: Chromatin organisation > post-translational histone modification > histone deacetylation > HD1 histone deacetylase family
